A KEGG organism pathway
Organism: Gorilla gorilla gorilla (western lowland gorilla) (Eukaryotes > Animals > Mammals > Primates)
The steps and any description are KEGG's general ones. This genome's genes are matched to them by orthology.

## Interactions and regulation (reference wiring, genes placed by orthology)
  SIRT6 inhibits MYC and HIF1A.
  KIT group (KIT, MET, RET, EGFR, ERBB2, NTRK1, NTRK3, PDGFRA, PDGFRB, FGFR1, FGFR2, FGFR3, FLT3, 115932714 [FGFR3], 115932715 [FGFR3]) indirectly activates HRAS/KRAS/NRAS.
  HRAS/KRAS/NRAS activates RAF1.
  RAF1 activates MAP2K1/MAP2K2 by phosphorylation.
  MAP2K1/MAP2K2 activates MAPK3/MAPK1 by phosphorylation.
  MAPK3/MAPK1 activates MYC by phosphorylation.
  MYC induces expression of GLS/GLS2, SLC1A5, SLC2A2, SLC2A1, HK2 group (HK2, HKDC1, HK1, HK3), PGAM4 group (PGAM4, PGAM1, PGAM2, 101133347 [PGAM]), PKM and LDHB group (LDHB, LDHA, LDHC, LDHAL6B, LDHAL6A, 101132366 [LDH], 101148215 [LDH]).
  TP53 has lost its interaction with G6PD and SLC2A1/SLC2A2.
  SIRT6 has lost its interaction with MYC and HIF1A.
  HIF1A induces expression of SLC2A1, HK2 group, PGAM4 group, LDHB group, PKM, PFKL/PFKM/PFKP and PDK1.
  EGFR indirectly activates PIK3CA group (PIK3CA, PIK3CD, PIK3CB, PIK3R3, PIK3R1, PIK3R2).
  PIK3CA group indirectly activates AKT2/AKT3/AKT1.
  AKT2/AKT3/AKT1 indirectly activates MTOR.
  MTOR indirectly activates HIF1A and SLC7A5.
  ERBB2 indirectly activates PIK3CA group.
  MET indirectly activates PIK3CA group.
  TP53 has lost its interaction with TIGAR and PTEN/134756931 [PTEN].
  PDK1 inhibits PDHA1/PDHA2/PDHB.

## Genes
  101132366: LOW QUALITY PROTEIN: L-lactate dehydrogenase A-like 6B [K00016; EC 1.1.1.27]
  LDHB (101133720): L-lactate dehydrogenase [K00016; EC 1.1.1.27]
  LDHA (101137282): L-lactate dehydrogenase [K00016; EC 1.1.1.27]
  LDHC (101138644): L-lactate dehydrogenase [K00016; EC 1.1.1.27]
  LDHAL6B (101147209): LOW QUALITY PROTEIN: L-lactate dehydrogenase A-like 6B [K00016; EC 1.1.1.27]
  LDHAL6A (101147645): L-lactate dehydrogenase A-like 6A isoform X1 [K00016; EC 1.1.1.27]
  101148215: LOW QUALITY PROTEIN: L-lactate dehydrogenase [K00016; EC 1.1.1.27]
  IDH1 (101150530): isocitrate dehydrogenase [NADP] cytoplasmic [K00031; EC 1.1.1.42]
  IDH2 (101151172): isocitrate dehydrogenase [NADP], mitochondrial [K00031; EC 1.1.1.42]
  G6PD (101145237): glucose-6-phosphate 1-dehydrogenase isoform X2 [K00036; EC 1.1.1.49, 1.1.1.363]
  PDHA1 (101125835): pyruvate dehydrogenase E1 component subunit alpha, somatic form, mitochondrial isoform X1 [K00161; EC 1.2.4.1]
  PDHA2 (101128322): pyruvate dehydrogenase E1 component subunit alpha, testis-specific form, mitochondrial [K00161; EC 1.2.4.1]
  PDHB (101134780): pyruvate dehydrogenase E1 component subunit beta, mitochondrial isoform X1 [K00162; EC 1.2.4.1]
  HK2 (101125395): hexokinase-2 [K00844; EC 2.7.1.1]
  HKDC1 (101127052): hexokinase HKDC1 [K00844; EC 2.7.1.1]
  HK1 (101131029): hexokinase-1 isoform X2 [K00844; EC 2.7.1.1]
  HK3 (101146050): hexokinase-3 [K00844; EC 2.7.1.1]
  PFKL (101131129): ATP-dependent 6-phosphofructokinase, liver type [K00850; EC 2.7.1.11]
  PFKM (101131633): ATP-dependent 6-phosphofructokinase, muscle type isoform X4 [K00850; EC 2.7.1.11]
  PFKP (101142912): ATP-dependent 6-phosphofructokinase, platelet type isoform X1 [K00850; EC 2.7.1.11]
  PKM (101133855): pyruvate kinase PKM isoform X3 [K00873; EC 2.7.1.40]
  PIK3CA (101143811): phosphatidylinositol 4,5-bisphosphate 3-kinase catalytic subunit alpha isoform [K00922; EC 2.7.1.153]
  PIK3CD (101146434): phosphatidylinositol 4,5-bisphosphate 3-kinase catalytic subunit delta isoform isoform X1 [K00922; EC 2.7.1.153]
  PIK3CB (101152123): phosphatidylinositol 4,5-bisphosphate 3-kinase catalytic subunit beta isoform [K00922; EC 2.7.1.153]
  PTEN (101147526): phosphatidylinositol 3,4,5-trisphosphate 3-phosphatase and dual-specificity protein phosphatase PTEN isoform X1 [K01110; EC 3.1.3.16, 3.1.3.48, 3.1.3.67]
  134756931: LOW QUALITY PROTEIN: phosphatidylinositol 3,4,5-trisphosphate 3-phosphatase and dual-specificity protein phosphatase PTEN-like [K01110; EC 3.1.3.16, 3.1.3.48, 3.1.3.67]
  GLS (101136341): glutaminase kidney isoform, mitochondrial isoform X1 [K01425; EC 3.5.1.2]
  GLS2 (101148975): glutaminase liver isoform, mitochondrial isoform X5 [K01425; EC 3.5.1.2]
  101133347: phosphoglycerate mutase 1-like [K01834; EC 5.4.2.11]
  PGAM4 (101147865): phosphoglycerate mutase 4 [K01834; EC 5.4.2.11]
  PGAM1 (101151483): phosphoglycerate mutase 1 isoform X2 [K01834; EC 5.4.2.11]
  PGAM2 (129523856): phosphoglycerate mutase 2 [K01834; EC 5.4.2.11]
  PIK3R3 (101129336): phosphatidylinositol 3-kinase regulatory subunit gamma isoform X1 [K02649]
  PIK3R1 (101130978): phosphatidylinositol 3-kinase regulatory subunit alpha isoform X2 [K02649]
  PIK3R2 (101135298): phosphatidylinositol 3-kinase regulatory subunit beta [K02649]
  HRAS (101136425): GTPase HRas isoform X1 [K02833]
  NTRK1 (101125993): high affinity nerve growth factor receptor isoform X2 [K03176; EC 2.7.10.1]
  EGFR (101126190): epidermal growth factor receptor isoform X1 [K04361; EC 2.7.10.1]
  FGFR1 (101152179): fibroblast growth factor receptor 1 isoform X1 [K04362; EC 2.7.10.1]
  PDGFRA (101124928): platelet-derived growth factor receptor alpha isoform X2 [K04363; EC 2.7.10.1]
  RAF1 (101136454): RAF proto-oncogene serine/threonine-protein kinase isoform X3 [K04366; EC 2.7.11.1]
  MAP2K1 (101132391): dual specificity mitogen-activated protein kinase kinase 1 isoform X1 [K04368; EC 2.7.12.2]
  MAP2K2 (101126885): dual specificity mitogen-activated protein kinase kinase 2 [K04369; EC 2.7.12.2]
  MAPK3 (101135988): LOW QUALITY PROTEIN: mitogen-activated protein kinase 3 [K04371; EC 2.7.11.24]
  MAPK1 (101140164): mitogen-activated protein kinase 1 [K04371; EC 2.7.11.24]
  MYC (101137026): myc proto-oncogene protein [K04377]
  TP53 (101133524): cellular tumor antigen p53 isoform X3 [K04451]
  AKT2 (101137723): RAC-beta serine/threonine-protein kinase isoform X1 [K04456; EC 2.7.11.1]
  AKT3 (101138019): RAC-gamma serine/threonine-protein kinase [K04456; EC 2.7.11.1]
  AKT1 (129526696): RAC-alpha serine/threonine-protein kinase [K04456; EC 2.7.11.1]
  ERBB2 (101140885): receptor tyrosine-protein kinase erbB-2 isoform X2 [K05083; EC 2.7.10.1]
  PDGFRB (101150577): platelet-derived growth factor receptor beta isoform X1 [K05089; EC 2.7.10.1]
  KIT (101126389): mast/stem cell growth factor receptor Kit isoform X5 [K05091; EC 2.7.10.1]
  FLT3 (101131781): receptor-type tyrosine-protein kinase FLT3 [K05092; EC 2.7.10.1]
  FGFR2 (101153046): fibroblast growth factor receptor 2 isoform X11 [K05093; EC 2.7.10.1]
  FGFR3 (101139997): LOW QUALITY PROTEIN: fibroblast growth factor receptor 3 [K05094; EC 2.7.10.1]
  115932714: LOW QUALITY PROTEIN: fibroblast growth factor receptor 3-like [K05094; EC 2.7.10.1]
  115932715: LOW QUALITY PROTEIN: fibroblast growth factor receptor 3-like [K05094; EC 2.7.10.1]
  MET (101127399): hepatocyte growth factor receptor isoform X2 [K05099; EC 2.7.10.1]
  NTRK3 (101140115): NT-3 growth factor receptor isoform X1 [K05101; EC 2.7.10.1]
  RET (101141559): proto-oncogene tyrosine-protein kinase receptor Ret [K05126; EC 2.7.10.1]
  SLC1A5 (101130991): solute carrier family 1 (neutral amino acid transporter), member 5 [K05616]
  MTOR (101138990): serine/threonine-protein kinase mTOR [K07203; EC 2.7.11.1]
  SLC2A1 (101145851): solute carrier family 2, facilitated glucose transporter member 1 [K07299]
  SLC2A2 (101126141): MFS transporter, SP family, solute carrier family 2 (facilitated glucose transporter), member 2 [K07593]
  KRAS (101144039): GTPase KRas isoform X1 [K07827]
  NRAS (101146562): GTPase NRas [K07828]
  SLC16A3 (101136481): MFS transporter, MCT family, solute carrier family 16 (monocarboxylic acid transporters), member 3 [K08180]
  HIF1A (101136350): hypoxia-inducible factor 1-alpha isoform X1 [K08268]
  SIRT3 (101126809): NAD-dependent protein deacetylase sirtuin-3, mitochondrial isoform X9 [K11413; EC 2.3.1.286]
  SIRT6 (129528838): NAD-dependent protein deacylase sirtuin-6 isoform X1 [K11416; EC 2.3.1.286]
  PDK1 (101150048): pyruvate dehydrogenase (acetyl-transferring) kinase isozyme 1, mitochondrial isoform X2 [K12077; EC 2.7.11.2]
  GCK (101138839): hexokinase-4 isoform X2 [K12407; EC 2.7.1.2]
  SLC7A5 (101134685): solute carrier family 7 (L-type amino acid transporter), member 5 [K13780]
  TIGAR (101139370): fructose-2,6-bisphosphatase TIGAR [K14634; EC 3.1.3.46]

This pathway is Central carbon metabolism in cancer - Gorilla gorilla gorilla (western lowland gorilla).
KEGG pathway ggo05230
Class: Human Diseases > Cancer: overview
